Clusters of the STRING functional association network
Organism: Pseudomonas fragi

Mixed, incl. Major intrinsic protein, and Cyclophilin type peptidyl-prolyl cis-trans isomerase/CLD: azoR-2, ARQ75454.1, ARQ75455.1, ARQ75456.1, aqpZ
Mixed, incl. 3-deoxy-7-phosphoheptulonate synthase activity, and Chorismate mutase activity: ARQ73357.1, ARQ73929.1, ARQ76942.1, ARQ74046.1, ARQ74047.1, ARQ74048.1, ARQ74049.1, CysB, ARQ74051.1, yciH
Mixed, incl. 5-nucleotidase activity, and LysR, substrate-binding: ARQ74046.1, ARQ74047.1, ARQ74048.1, ARQ74049.1, CysB
Mixed, incl. Purine nucleobase metabolic process, and YcdC-like protein, C-terminal region: amn, guaD, xdhC, xdhB, xdhA, ARQ74315.1, ARQ74319.1, ARQ74320.1, uraH, puuE, uraD, alc, allA, ARQ75319.1, ARQ75325.1, ARQ75326.1, ARQ76348.1, ARQ76349.1, ARQ76350.1, ARQ76351.1, ARQ76352.1, uraH-2, ARQ76701.1
Purine nucleobase metabolic process, and Polysaccharide deacetylase: guaD, xdhC, xdhB, xdhA, uraH, puuE, uraD, alc, allA, ARQ75319.1, uraH-2, ARQ76701.1
Purine metabolism, and Microbody: uraH, puuE, uraD, alc, allA, ARQ75319.1
Mixed, incl. AMP nucleosidase activity, and Adenine metabolic process: amn, ARQ74315.1, ARQ76348.1, ARQ76349.1, ARQ76350.1, ARQ76351.1, ARQ76352.1
Mixed, incl. Toxin-antitoxin complex, and DNA alkylation: B6D87_00355, ARQ72752.1, ARQ72870.1, ARQ73077.1, ARQ73322.1, ARQ73411.1, ARQ73914.1, vapC, ARQ74217.1, ARQ74300.1, ARQ74301.1, ARQ75035.1, ARQ75036.1, ARQ75094.1, ARQ75095.1, ARQ75219.1, ARQ75220.1, ARQ75863.1, ARQ76269.1, ARQ76270.1, ARQ76271.1, ARQ76272.1, ARQ76273.1, ARQ76274.1, ARQ76275.1, ARQ76276.1, ARQ76277.1, ARQ76419.1, ARQ76420.1, ARQ76555.1, ARQ76556.1, ARQ76641.1, ARQ76642.1, ARQ76643.1, ARQ76705.1, ARQ76706.1, ARQ76710.1, ARQ76711.1, ARQ76712.1, dsdA
Mixed, incl. Toxin-antitoxin complex, and Phage derived protein Gp49-like (DUF891): ARQ72870.1, ARQ73077.1, ARQ73322.1, vapC, ARQ74217.1, ARQ74300.1, ARQ74301.1, ARQ75035.1, ARQ75036.1, ARQ75094.1, ARQ75095.1, ARQ76269.1, ARQ76270.1, ARQ76271.1, ARQ76272.1, ARQ76273.1, ARQ76274.1, ARQ76275.1, ARQ76276.1, ARQ76277.1, ARQ76419.1, ARQ76420.1, ARQ76555.1, ARQ76556.1, ARQ76641.1, ARQ76642.1, ARQ76643.1, ARQ76705.1, ARQ76706.1, ARQ76710.1, ARQ76711.1, ARQ76712.1, dsdA
Mixed, incl. Toxin-antitoxin complex, and Phage derived protein Gp49-like (DUF891): ARQ72870.1, ARQ73077.1, ARQ73322.1, vapC, ARQ74217.1, ARQ74300.1, ARQ74301.1, ARQ75035.1, ARQ75036.1, ARQ75094.1, ARQ75095.1, ARQ76269.1, ARQ76270.1, ARQ76271.1, ARQ76272.1, ARQ76273.1, ARQ76274.1, ARQ76275.1, ARQ76276.1, ARQ76277.1, ARQ76419.1, ARQ76420.1, ARQ76555.1, ARQ76556.1, ARQ76641.1, ARQ76642.1, ARQ76643.1
Mixed, incl. Toxin-antitoxin complex, and Phage derived protein Gp49-like (DUF891): ARQ72870.1, ARQ73077.1, ARQ73322.1, vapC, ARQ74217.1, ARQ74300.1, ARQ74301.1, ARQ75035.1, ARQ75036.1, ARQ75094.1, ARQ75095.1, ARQ76419.1, ARQ76420.1, ARQ76555.1, ARQ76556.1, ARQ76641.1, ARQ76642.1, ARQ76643.1
Mixed, incl. Toxin-antitoxin complex, and Phage derived protein Gp49-like (DUF891): ARQ72870.1, ARQ74300.1, ARQ74301.1, ARQ75035.1, ARQ75036.1, ARQ75094.1, ARQ75095.1, ARQ76419.1, ARQ76420.1, ARQ76555.1, ARQ76556.1
Phage derived protein Gp49-like (DUF891), and DNA binding: ARQ74300.1, ARQ74301.1, ARQ75094.1, ARQ75095.1, ARQ76419.1, ARQ76420.1
Mixed, incl. DNA methylation on adenine, and Rescue of stalled ribosome: ARQ76269.1, ARQ76270.1, ARQ76274.1, ARQ76275.1, ARQ76276.1, ARQ76277.1
Toxin-antitoxin complex, and Aldonate transmembrane transport: ARQ76705.1, ARQ76706.1, ARQ76710.1, ARQ76711.1, ARQ76712.1, dsdA
Mixed, incl. DNA methylation on cytosine, and Peptidase family M3: B6D87_00355, ARQ72752.1, ARQ73411.1, ARQ73914.1, ARQ75219.1, ARQ75220.1, ARQ75863.1
Mostly uncharacterized, incl. Fluoride transmembrane transport, and Oxidoreductase activity, acting on single donors with incorporation of molecular oxygen: ARQ73019.1, ARQ73133.1, ARQ73135.1, ARQ73136.1, hemJ, ARQ73700.1, B6D87_10435, ARQ74609.1, ARQ74720.1, ARQ74724.1, ARQ74781.1, crcB-2, crcB-3, ARQ75037.1, B6D87_13555, ARQ75181.1, ARQ75182.1, ARQ76359.1, ARQ76360.1, ARQ76361.1, ARQ76362.1
Mostly uncharacterized, incl. 1-aminocyclopropane-1-carboxylate metabolic process, and Oxidoreductase activity, acting on a sulfur group of donors, quinone or similar compound as acceptor: ARQ73019.1, B6D87_10435, ARQ74609.1, ARQ74724.1, B6D87_13555, ARQ75181.1, ARQ75182.1, ARQ76359.1, ARQ76360.1, ARQ76361.1, ARQ76362.1
Mixed, incl. Thioesterase domain, and Glycosyl transferases group 1: ARQ73019.1, ARQ74724.1, B6D87_13555, ARQ75181.1, ARQ75182.1
Penicillin binding protein transpeptidase domain, and Cell morphogenesis: mrdA, ARQ76115.1, ARQ76116.1, mrcB, ARQ76604.1
Mixed, incl. HIT domain, and PPIC-type PPIASE domain: ARQ73133.1, ARQ73135.1, ARQ73136.1, hemJ, ARQ73700.1, ARQ74720.1, ARQ74781.1
Mixed, incl. Selenium, and Sulfurtransferase TusA: ARQ72988.1, rlmM, tusA, ARQ74501.1, ARQ74538.1, selD, selU, ARQ75128.1, ARQ75129.1, ARQ76988.1, ARQ75183.1
Mixed, incl. Sulfurtransferase TusA, and FtsJ-like methyltransferase: ARQ72988.1, rlmM, tusA, ARQ74501.1, ARQ75128.1, ARQ75129.1
Selenium, and Amino acid transport: ARQ74538.1, selD, selU, ARQ76988.1, ARQ75183.1
Mixed, incl. Cytochrome C assembly protein, and Transporter associated domain: ARQ75272.1, ARQ75274.1, B6D87_17910, ARQ75985.1, ARQ77013.1, ARQ75986.1
Mostly uncharacterized, incl. Viral process, and Pfam phage integrase family: ARQ73455.1, trpS, zapE, ARQ75130.1, ARQ75131.1, ARQ75132.1, ARQ75133.1, ARQ75134.1, ARQ76986.1, ARQ75135.1, ARQ75136.1, ARQ75137.1, ARQ75138.1, ARQ75139.1, ARQ75140.1, ARQ75141.1, ARQ75142.1, ARQ75143.1, ARQ75144.1, ARQ75145.1, ARQ75146.1, ARQ75147.1, ARQ75148.1, ARQ75149.1, ARQ75150.1, ARQ75151.1, ARQ75152.1, ARQ75153.1, ARQ75154.1, ARQ75155.1, ARQ75156.1, ARQ75157.1, ARQ75158.1, ARQ75159.1, ARQ75160.1, ARQ75161.1, ARQ75162.1, ARQ75163.1, ARQ75164.1, ARQ75165.1, ARQ75166.1, dusA, B6D87_13495, ARQ76990.1, ARQ75209.1, ARQ75210.1, ARQ75211.1, ARQ75212.1, ARQ75213.1, ARQ75214.1, ARQ75215.1, B6D87_13810, ARQ75724.1, ARQ75864.1, ARQ76257.1, ARQ76279.1, ARQ77032.1, ARQ76726.1, ARQ76824.1
Mostly uncharacterized, incl. Viral process, and tryptophan-tRNA ligase activity: ARQ73455.1, trpS, zapE, ARQ75130.1, ARQ75131.1, ARQ75132.1, ARQ75133.1, ARQ75134.1, ARQ76986.1, ARQ75135.1, ARQ75136.1, ARQ75137.1, ARQ75138.1, ARQ75139.1, ARQ75140.1, ARQ75141.1, ARQ75142.1, ARQ75143.1, ARQ75144.1, ARQ75145.1, ARQ75146.1, ARQ75147.1, ARQ75148.1, ARQ75149.1, ARQ75150.1, ARQ75151.1, ARQ75152.1, ARQ75153.1, ARQ75154.1, ARQ75155.1, B6D87_13495, ARQ76990.1, ARQ75209.1, ARQ75210.1, ARQ75211.1, ARQ75212.1, ARQ75213.1, ARQ75214.1, ARQ75215.1, ARQ75724.1, ARQ76257.1, ARQ76279.1, ARQ77032.1, ARQ76726.1, ARQ76824.1
Mixed, incl. Viral process, and tryptophan-tRNA ligase activity: ARQ73455.1, trpS, zapE, ARQ75130.1, ARQ75131.1, ARQ75132.1, ARQ75133.1, ARQ75134.1, ARQ76986.1, ARQ75135.1, ARQ75136.1, ARQ75137.1, ARQ75138.1, ARQ75139.1, ARQ75140.1, ARQ75141.1, ARQ75142.1, ARQ75143.1, ARQ75144.1, ARQ75145.1, ARQ75146.1, ARQ75147.1, ARQ75148.1, ARQ75149.1, ARQ75150.1, ARQ75151.1, ARQ75152.1, ARQ75153.1, ARQ75154.1, ARQ75155.1, B6D87_13495, ARQ75724.1, ARQ76726.1, ARQ76824.1
Mixed, incl. Viral process, and Lysozyme activity: ARQ75131.1, ARQ75132.1, ARQ75133.1, ARQ75134.1, ARQ76986.1, ARQ75135.1, ARQ75136.1, ARQ75138.1, ARQ75139.1, ARQ75140.1, ARQ75141.1, ARQ75142.1, ARQ75143.1, ARQ75144.1, ARQ75145.1, ARQ75146.1, ARQ75147.1, ARQ75148.1, ARQ75149.1, ARQ75150.1, ARQ75151.1, ARQ75152.1, ARQ75153.1, ARQ75154.1
Mixed, incl. Viral process, and Lysozyme activity: ARQ75132.1, ARQ75135.1, ARQ75139.1, ARQ75140.1, ARQ75141.1, ARQ75142.1, ARQ75143.1, ARQ75144.1, ARQ75145.1, ARQ75146.1, ARQ75147.1, ARQ75148.1, ARQ75149.1, ARQ75150.1, ARQ75151.1, ARQ75152.1, ARQ75153.1, ARQ75154.1
Mixed, incl. Exit from host cell, and Prokaryotic dksA/traR C4-type zinc finger: ARQ75141.1, ARQ75143.1, ARQ75144.1, ARQ75145.1, ARQ75146.1
Virion assembly, and Phage portal protein: ARQ75149.1, ARQ75150.1, ARQ75151.1, ARQ75152.1, ARQ75154.1
Mixed, incl. Extracellular region: ARQ75133.1, ARQ75134.1, ARQ76986.1, ARQ75136.1, ARQ75138.1
Mixed, incl. tryptophan-tRNA ligase activity, and BON domain: ARQ75137.1, B6D87_13495, ARQ75724.1, ARQ76726.1, ARQ76824.1
Peptidase family M23, and Transglycosylase SLT domain: ftsE, ARQ72940.1, anmK, ARQ73141.1, ARQ73573.1, ARQ75567.1, ARQ75890.1, mltF
Mixed, incl. Pfam phage integrase family, and DNA replication initiation: ARQ76990.1, ARQ75209.1, ARQ75210.1, ARQ75211.1, ARQ75212.1, ARQ75213.1, ARQ75214.1, ARQ75215.1, ARQ76257.1, ARQ76279.1, ARQ77032.1
Mixed, incl. DNA replication initiation, and Pfam phage integrase family: ARQ76990.1, ARQ75209.1, ARQ75210.1, ARQ75211.1, ARQ75212.1
Mixed, incl. Pfam phage integrase family, and DNA primase activity: ARQ75156.1, ARQ75157.1, ARQ75158.1, ARQ75159.1, ARQ75160.1, ARQ75161.1, ARQ75162.1, ARQ75163.1, ARQ75164.1, ARQ75165.1, ARQ75166.1, dusA, B6D87_13810, ARQ75864.1
Mixed, incl. DNA primase activity, and Bacteriocin metabolic process: ARQ75160.1, ARQ75161.1, ARQ75162.1, ARQ75163.1, ARQ75164.1, ARQ75165.1
Mostly uncharacterized, incl. Chitinase activity, and Viral process: ARQ73703.1, ARQ74313.1, ARQ75184.1, ARQ75185.1, ARQ75186.1, ARQ75188.1, ARQ75189.1, ARQ75190.1, ARQ75191.1, ARQ75192.1, ARQ75193.1, ARQ75194.1, ARQ75195.1, ARQ75196.1, B6D87_13650, ARQ75197.1, ARQ75198.1, ARQ75199.1, ARQ75200.1, ARQ75201.1, ARQ75202.1, ARQ75203.1, ARQ75204.1, ARQ75205.1, ARQ75206.1, ARQ75207.1, ARQ75208.1
